Organism: Rhizomicrobium palustre. Proteins placed by automatic annotation (unreviewed entries).

Sub-pathway: (R)-lactate from methylglyoxal
Step 2 of 2: hydroxyacylglutathione hydrolase (EC 3.1.2.6). Genes: gloB (FHS83_001258, A0A846MY57)
  an S-(2-hydroxyacyl)glutathione + H2O = a 2-hydroxy carboxylate + glutathione + H(+) [RHEA:21864]

Pathway: methylglyoxal degradation (secondary metabolite metabolism) in Rhizomicrobium palustre.
